KEGG_DNA_HELICASE_MCM8
Populus trichocarpa, PlantGSEA

DNA helicase MCM8

Genes (1):
Potri.006G131900
